Organism: Anthoceros agrestis
Source: MapMan bin assignment (PLAZA 5.0)

Genes assigned to this bin (1):
- AagrBONN_evm.TU.Sc2ySwM_362.2336

MapMan bin: RNA processing > RNA surveillance > mRNA deadenylation-dependent decay > mRNA deadenylation > CCR4-NOT complex > component NOT3/5
Identifier: 16.4.2.1.2.5
Parent bin: RNA processing > RNA surveillance > mRNA deadenylation-dependent decay > mRNA deadenylation > CCR4-NOT complex
